Path2Models BMID000000140487: Arginine and proline metabolism
Organism: Chlamydomonas reinhardtii
44 reactions and 38 genes.
The model assigns no subsystems; reactions are grouped by the KEGG pathway of their KEGG reaction, so a group may be only a fragment of its pathway. Arrows are two-way because the pipeline did not curate directions.

reaction | equation | compartment | EC | gene rule | PMID
MNXR782_i: 2-(Nomega-L-arginino)succinate arginine-lyase (fumarate-forming) | L-argininium(1+) + fumarate(2-) <-> (N(omega)-L-arginino)succinate(1-) | intracellular | 4.3.2.1 | CHLRE_01g021251v5 | -
MNXR783_i: L-Citrulline:L-aspartate ligase (AMP-forming) | H(+) + diphosphate(3-) + AMP + (N(omega)-L-arginino)succinate(1-) <-> L-citrulline zwitterion + ATP + L-aspartate(1-) | intracellular | 6.3.4.5 | CHLRE_09g416050v5 | -
MNXR3940_i: Carbamoyl-phosphate:L-ornithine carbamoyltransferase | H(+) + L-citrulline zwitterion + phosphate <-> L-ornithinium(1+) + carbamoyl phosphate(2-) | intracellular | 2.1.3.3 | CHLRE_12g489700v5 | -
MNXR437_i: N2-Acetyl-L-ornithine amidohydrolase | H2O + N(2)-acetyl-L-ornithine zwitterion <-> L-ornithinium(1+) + acetate | intracellular | 3.5.1.14, 3.5.1.16 | CHLRE_02g105500v5 or CHLRE_16g694850v5 | -
MNXR33559_i: N2-Acetyl-L-ornithine:L-glutamate N-acetyltransferase | L-ornithinium(1+) + N-acetyl-L-glutamate(2-) <-> N(2)-acetyl-L-ornithine zwitterion + L-glutamate | intracellular | 2.3.1.35 | CHLRE_16g694850v5 or CHLRE_02g105500v5 | -
MNXR30610_i: N2-Acetyl-L-ornithine:2-oxoglutarate aminotransferase | 2-oxoglutarate + N(2)-acetyl-L-ornithine zwitterion <-> 2-acetamido-5-oxopentanoate + L-glutamate | intracellular | 2.6.1.11 | CHLRE_06g278163v5 | -
MNXR571_i: N-acetyl-L-glutamate-5-semialdehyde:NADP+ 5-oxidoreductase (phosphrylating) | H(+) + N-acetyl-L-gamma-glutamyl phosphate(3-) + NADPH <-> 2-acetamido-5-oxopentanoate + NADP(+) + phosphate | intracellular | 1.2.1.38 | CHLRE_03g146187v5 | -
MNXR33333_i: L-Glutamate:NADP+ oxidoreductase (deaminating) | H2O + NADP(+) + L-glutamate <-> H(+) + NH4(+) + 2-oxoglutarate + NADPH | intracellular | 1.4.1.13, 1.4.1.2, 1.4.1.3, 1.4.1.4 | CHLRE_05g232150v5 or CHLRE_02g097900v5 or CHLRE_13g592200v5 | -
MNXR32818_i: L-glutamate:NAD+ oxidoreductase (deaminating) | H2O + NAD(+) + L-glutamate <-> H(+) + NADH(2-) + NH4(+) + 2-oxoglutarate | intracellular | 1.4.1.2, 1.4.1.3, 1.4.1.4 | CHLRE_05g232150v5 or CHLRE_02g097900v5 or CHLRE_13g592200v5 | -
MNXR32762_i: L-Ornithine:2-oxo-acid aminotransferase | L-ornithinium(1+) + 2-oxoglutarate <-> L-glutamic 5-semialdehyde zwitterion + L-glutamate | intracellular | 2.6.1.13 | CHLRE_11g474800v5 | -
MNXR32297_i: L-Glutamate 5-semialdehyde:NAD+ oxidoreductase | H2O + L-glutamic 5-semialdehyde zwitterion + NAD(+) <-> 2 H(+) + NADH(2-) + L-glutamate | intracellular | 1.5.1.12 | CHLRE_12g520350v5 | -
MNXR32767_i: L-Glutamate:ammonia ligase (ADP-forming) | H(+) + L-glutamine zwitterion + ADP + phosphate <-> NH4(+) + ATP + L-glutamate | intracellular | 6.3.1.2 | CHLRE_12g530650v5 or CHLRE_02g113200v5 or CHLRE_12g530600v5 | -
MNXR32068_i: (S)-1-pyrroline-5-carboxylate:NAD+ oxidoreductase | 2 H2O + (S)-1-pyrroline-5-carboxylate + NAD(+) <-> H(+) + NADH(2-) + L-glutamate | intracellular | 1.5.1.-, 1.5.1.12 | CHLRE_12g520350v5 | -
MNXR32829_i: (S)-1-pyrroline-5-carboxylate:NADP+ oxidoreductase | 2 H2O + (S)-1-pyrroline-5-carboxylate + NADP(+) <-> H(+) + NADPH + L-glutamate | intracellular | 1.5.1.12 | CHLRE_12g520350v5 | -
MNXR30582_i: acetyl-CoA:L-glutamate N-acetyltransferase | H(+) + CoA + N-acetyl-L-glutamate(2-) <-> acetyl-CoA(4-) + L-glutamate | intracellular | 2.1.4.1, 2.3.1.1 | CHLRE_16g694850v5 or CHLRE_02g144800v5 | -
MNXR59766_i: L-erythro-4-hydroxyglutamate:2-oxoglutarate aminotransferase | 2-oxoglutarate + 4-hydroxy-L-glutamate(1-) <-> L-glutamate + D-4-hydroxy-2-oxoglutarate | intracellular | 2.6.1.1, 2.6.1.23 | CHLRE_06g257950v5 or CHLRE_09g387726v5 or CHLRE_02g097900v5 | -
MNXR59767_i: D-Aspartate:2-oxoglutarate aminotransferase | 4-hydroxy-L-glutamate(1-) + oxaloacetate <-> D-4-hydroxy-2-oxoglutarate + D-aspartate(1-) | intracellular | 2.6.1.21 | CHLRE_06g257950v5 or CHLRE_09g387726v5 or CHLRE_02g097900v5 | -
MNXR32778_i: ATP:L-glutamate 5-phosphotransferase | ATP + L-glutamate <-> L-gamma-glutamyl phosphate(2-) + ADP | intracellular | 2.7.2.11 | CHLRE_03g146527v5 | -
MNXR2454_i: L-glutamate-5-semialdehyde:NADP+ 5-oxidoreductase (phosphorylating) | H(+) + L-gamma-glutamyl phosphate(2-) + NADPH <-> L-glutamic 5-semialdehyde zwitterion + NADP(+) + phosphate | intracellular | 1.2.1.41 | CHLRE_03g146527v5 | -
MNXR55820_i: L-Proline:NADP+ 5-oxidoreductase | 2 H(+) + (S)-1-pyrroline-5-carboxylate + NADPH <-> L-proline + NADP(+) | intracellular | 1.5.1.2 | CHLRE_03g154550v5 or CHLRE_01g036850v5 | -
MNXR3012_i: trans-4-Hydroxy-L-proline:NADP+ 5-oxidoreductase | H(+) + H(+) + NADPH + 1-pyrroline-3-hydroxy-5-carboxylate <-> NADP(+) + trans-4-hydroxy-L-proline zwitterion | intracellular | 1.5.1.12, 1.5.1.2 | CHLRE_03g154550v5 | -
MNXR4440_i: L-Proline,2-oxoglutarate:oxygen oxidoreductase (4-hydroxylating) | CO(2) + succinate(2-) + trans-4-hydroxy-L-proline zwitterion <-> L-proline + 2-oxoglutarate + dioxygen | intracellular | 1.14.11.-, 1.14.11.2, 1.14.11.29 | CHLRE_10g424900v5 or CHLRE_10g443050v5 or CHLRE_04g217931v5 or CHLRE_08g369300v5 or CHLRE_03g160200v5 or CHLRE_10g459900v5 | -
MNXR4517_i: Putrescine:oxygen oxidoreductase (deaminating) | NH4(+) + hydrogen peroxide + 4-ammoniobutanal <-> putrescine + H2O + dioxygen | intracellular | 1.4.3.10, 1.4.3.22, 1.4.3.6 | CHLRE_13g572750v5 | -
MNXR55048_i: N-Acetylputrescine:oxygen oxidoreductase(deaminating)(flavin-containing) | H(+) + NH4(+) + 4-acetamidobutanal + hydrogen peroxide <-> H(+) + N-acetylputrescinium + H2O + dioxygen | intracellular | 1.4.3.4 | CHLRE_10g456650v5 | -
MNXR4892_i: S-adenosylmethioninamine:putrescine 3-aminopropyltransferase | H(+) + spermidine(3+) + 5'-S-methyl-5'-thioadenosine <-> putrescine + S-adenosylmethioninaminium | intracellular | 2.5.1.16 | CHLRE_12g558450v5 or CHLRE_06g251500v5 | -
MNXR484_i: S-adenosyl-L-methionine carboxy-lyase [(5-deoxy-5-adenosyl)(3-aminopropyl)methylsulfonium-forming] | H(+) + S-adenosyl-L-methionine <-> CO(2) + S-adenosylmethioninaminium | intracellular | 4.1.1.50 | CHLRE_03g205900v5 | -
MNXR4895_i: S-adenosylmethioninamine:spermidine 3-aminopropyltransferase | H(+) + 5'-S-methyl-5'-thioadenosine + spermine(4+) <-> spermidine(3+) + S-adenosylmethioninaminium | intracellular | 2.5.1.16, 2.5.1.22 | CHLRE_12g558450v5 or CHLRE_06g251500v5 | -
MNXR6619_i: N-Carbamoylputrescine amidohydrolase | 2 H(+) + N-carbamoylputrescinium(1+) + H2O <-> putrescine + CO(2) + NH4(+) | intracellular | 3.5.1.53 | CHLRE_12g535750v5 | -
MNXR3986_i: L-ornithine carboxy-lyase (putrescine-forming) | H(+) + L-ornithinium(1+) <-> putrescine + CO(2) | intracellular | 4.1.1.17 | CHLRE_03g159500v5 | -
MNXR6639_i: Agmatine iminohydrolase | H2O + agmatinium(2+) <-> N-carbamoylputrescinium(1+) + NH4(+) | intracellular | 3.5.3.12 | CHLRE_01g009350v5 | -
MNXR32746_i: L-Glutamine amidohydrolase | H2O + L-glutamine zwitterion <-> NH4(+) + L-glutamate | intracellular | 1.4.1.13, 1.4.7.1, 3.5.1.2, 3.5.1.38, 4.3.3.6, 6.3.5.4, 6.3.5.5 | CHLRE_12g530650v5 or CHLRE_02g113200v5 or CHLRE_12g530600v5 | -
MNXR4062_i: L-Proline:NAD+ 5-oxidoreductase | H(+) + H(+) + NADH(2-) + (S)-1-pyrroline-5-carboxylate <-> L-proline + NAD(+) | intracellular | 1.5.1.2, 1.5.99.8 | CHLRE_03g154550v5 or CHLRE_01g036850v5 | -
MNXR3011_i: trans-4-Hydroxy-L-proline:NAD+ 5-oxidoreductase | H(+) + H(+) + NADH(2-) + 1-pyrroline-3-hydroxy-5-carboxylate <-> NAD(+) + trans-4-hydroxy-L-proline zwitterion | intracellular | 1.5.1.12, 1.5.1.2 | CHLRE_03g154550v5 | -
MNXR59472_i: trans-4-Hydroxy-L-proline:(acceptor) oxidoreductase | H(+) + FADH2 + 1-pyrroline-3-hydroxy-5-carboxylate <-> trans-4-hydroxy-L-proline zwitterion + FAD | intracellular | 1.5.-.-, 1.5.1.12, 1.5.99.8 | CHLRE_03g154550v5 | -
MNXR26532_i: L-1-Pyrroline-3-hydroxy-5-carboxylate:NAD+ oxidoreductase | 2 H2O + NAD(+) + 1-pyrroline-3-hydroxy-5-carboxylate <-> H(+) + NADH(2-) + 4-hydroxy-L-glutamate(1-) | intracellular | 1.5.1.-, 1.5.1.12 | CHLRE_12g520350v5 | -
MNXR26535_i: L-1-Pyrroline-3-hydroxy-5-carboxylate:NADP+ oxidoreductase | 2 H2O + NADP(+) + 1-pyrroline-3-hydroxy-5-carboxylate <-> H(+) + 4-hydroxy-L-glutamate(1-) + NADPH | intracellular | 1.5.1.12 | CHLRE_12g520350v5 | -
MNXR54919_i: L-erythro-4-Hydroxyglutamate:NAD+ oxidoreductase | H2O + L-4-hydroxyglutamate semialdehyde + NAD(+) <-> 2 H(+) + NADH(2-) + 4-hydroxy-L-glutamate(1-) | intracellular | 1.5.1.12, 1.5.99.8 | CHLRE_12g520350v5 or CHLRE_01g036850v5 | -
MNXR337_i: 4-aminobutanal:NAD+ 1-oxidoreductase | H2O + 4-ammoniobutanal + NAD(+) <-> 2 H(+) + NADH(2-) + 4-aminobutanoate | intracellular | 1.2.1.-, 1.2.1.19, 1.2.1.3 | CHLRE_12g500150v5 | -
MNXR14923_i: 4-Aminobutyraldehyde:NAD+ oxidoreductase | H2O + 4-ammoniobutanal + NADP(+) <-> 2 H(+) + 4-aminobutanoate + NADPH | intracellular | 1.2.1.3 | CHLRE_12g500150v5 | -
MNXR3689_i: N4-Acetylaminobutanal:NAD+ oxidoreductase | 2 H(+) + NADH(2-) + 4-acetamidobutanoate <-> 4-acetamidobutanal + H2O + NAD(+) | intracellular | 1.2.1.3 | CHLRE_12g500150v5 | -
MNXR56693_i: L-proline:(acceptor) oxidoreductase | H(+) + AH2 + (S)-1-pyrroline-5-carboxylate <-> L-proline + an oxidized electron acceptor | intracellular | 1.5.99.8 | CHLRE_01g036850v5 or CHLRE_03g154550v5 | -
MNXR59113_i: R00135 | H2O + a peptide <-> L-proline + a peptide | intracellular | 3.4.11.5 | CHLRE_08g375600v5 | -
MNXR8886_i: N-acetyl-L-citrulline amidohydrolase | H2O + N-acetyl-L-citrullinate <-> L-citrulline zwitterion + acetate | intracellular | 3.5.1.16, 3.5.1.- | CHLRE_02g105500v5 | -
MNXR382_i: ATP:N-acetyl-L-glutamate 5-phosphotransferase | ATP + N-acetyl-L-glutamate(2-) <-> N-acetyl-L-gamma-glutamyl phosphate(3-) + ADP | intracellular | 2.7.2.8 | CHLRE_01g015000v5 | -

Genes: CHLRE_09g416050v5, CHLRE_01g021251v5, CHLRE_05g232150v5, CHLRE_02g097900v5, CHLRE_13g592200v5, CHLRE_12g530650v5, CHLRE_02g113200v5, CHLRE_12g530600v5, CHLRE_12g520350v5, CHLRE_12g558450v5, CHLRE_06g251500v5, CHLRE_03g205900v5, CHLRE_12g489700v5, CHLRE_16g694850v5, CHLRE_02g144800v5, CHLRE_01g015000v5, CHLRE_03g146187v5, CHLRE_06g278163v5, CHLRE_02g105500v5, CHLRE_11g474800v5, CHLRE_03g154550v5, CHLRE_01g036850v5, CHLRE_08g375600v5, CHLRE_10g424900v5, CHLRE_10g443050v5, CHLRE_04g217931v5, CHLRE_08g369300v5, CHLRE_03g160200v5, CHLRE_10g459900v5, CHLRE_06g257950v5, CHLRE_09g387726v5, CHLRE_01g009350v5, CHLRE_12g535750v5, CHLRE_03g159500v5, CHLRE_03g146527v5, CHLRE_13g572750v5, CHLRE_12g500150v5, CHLRE_10g456650v5